Mesorhizobium sp. M1B.F.Ca.ET.045.04.1.1

Carbohydrate-active enzymes of this genome, by CAZy family (locus or protein name [GenBank protein]).
Taxonomy ID: 2493673
Lineage: cellular organisms; Bacteria; Pseudomonadati; Pseudomonadota; Alphaproteobacteria; Hyphomicrobiales; Phyllobacteriaceae; Mesorhizobium; unclassified Mesorhizobium
Glycoside Hydrolases (GH) in 46 proteins; GlycosylTransferases (GT) in 73 proteins; Carbohydrate Esterases (CE) in 6 proteins; Carbohydrate-Binding Modules (CBM) in 4 proteins

GH3 (2): EJ071_37080 [AZO32408.1]; EJ071_22080 [AZO29821.1]
GH4 (2): EJ071_32400 [AZO31627.1]; EJ071_32375 [AZO31622.1]
GH5 (2): EJ071_12730 [AZO28194.1]; EJ071_08315 [AZO27420.1]
GH13 (2): EJ071_02385 [AZO26457.1]; EJ071_31775 [AZO31514.1]
GH15 (1): EJ071_05725 [AZO27031.1]
GH16 (2): EJ071_28835 [AZO31004.1]; EJ071_01755 [AZO26339.1]
GH23 (10): EJ071_37450 [AZO32470.1]; EJ071_37430 [AZO32466.1]; EJ071_34300 [AZO31961.1]; EJ071_08700 [AZO27490.1]; EJ071_16825 [AZO28877.1]; EJ071_13710 [AZO28361.1]; EJ071_07690 [AZO27317.1]; EJ071_13690 [AZO28358.1]; EJ071_30870 [AZO31360.1]; EJ071_19155 [AZO29288.1]
GH24 (1): EJ071_19955 [AZO29442.1]
GH25 (4): EJ071_32365 [AZO32986.1]; EJ071_30855 [AZO32963.1]; EJ071_19110 [AZO29279.1]; EJ071_26805 [AZO30656.1]
GH26 (1): EJ071_30215 [AZO31240.1]
GH51 (1): EJ071_17295 [AZO28959.1]
GH102 (1): EJ071_04600 [AZO26832.1]
GH103 (4): EJ071_00745 [AZO32582.1]; EJ071_05110 [AZO32639.1]; EJ071_19105 [AZO29278.1]; EJ071_11945 [AZO28053.1]
GH105 (1): EJ071_15285 [AZO28614.1]
GH108 (1): EJ071_27835 (fragment) [AZO30832.1]
GH144 (1): EJ071_16650 [AZO28844.1]
GH172 (1): EJ071_03395 [AZO26630.1]
GH176 (2): EJ071_01490 [AZO26291.1]; EJ071_18360 [AZO29143.1]
GH183 (1): EJ071_31340 [AZO31440.1]
GH188 (1): EJ071_15310 [AZO28618.1]
GHnc (2): EJ071_18850 [AZO29233.1]; EJ071_12285 [AZO28113.1]
GT1 (3): EJ071_35780 [AZO32201.1]; EJ071_35790 [AZO32203.1]; EJ071_29500 [AZO31119.1]
GT2 (18): EJ071_22615 [AZO32850.1]; EJ071_36510 (fragment) [AZO32317.1]; EJ071_14555 [AZO32754.1]; EJ071_36515 [AZO33051.1]; EJ071_35400 [AZO32135.1]; EJ071_31900 [AZO31536.1]; EJ071_01765 [AZO26341.1]; EJ071_29305 [AZO31085.1]; EJ071_30195 [AZO31236.1]; EJ071_01715 [AZO26331.1]; EJ071_09615 [AZO27649.1]; EJ071_01710 [AZO26330.1]; EJ071_29300 [AZO31084.1]; EJ071_06545 (NodC) [AZO27160.1]; EJ071_01705 [AZO26329.1]; EJ071_03995 [AZO26736.1]; EJ071_30210 [AZO31239.1]; EJ071_14490 [AZO28487.1]
GT2+CEnc (1): EJ071_35675 [AZO32181.1]
GT2+GT32 (1): EJ071_14485 [AZO28486.1]
GT2+GT4 (1): EJ071_36545 [AZO32322.1]
GT4 (18): EJ071_36140 [AZO32258.1]; EJ071_35750 [AZO32196.1]; EJ071_35785 [AZO32202.1]; EJ071_12745 [AZO28196.1]; EJ071_25165 [AZO30358.1]; EJ071_05085 [AZO26919.1]; EJ071_18125 [AZO29100.1]; EJ071_24400 [AZO30216.1]; EJ071_31935 [AZO31543.1]; EJ071_15945 [AZO28717.1]; EJ071_18355 [AZO29142.1]; EJ071_33675 (fragment) [AZO31856.1]; EJ071_22625 [AZO29914.1]; EJ071_01735 [AZO26335.1]; EJ071_31930 [AZO31542.1]; EJ071_16040 [AZO28734.1]; EJ071_16460 [AZO28808.1]; EJ071_33650 [AZO31852.1]
GT4+GT4+GT4 (1): EJ071_31940 [AZO31544.1]
GT5 (1): EJ071_31800 (GlgA) [AZO31519.1]
GT9 (3): EJ071_16695 (WaaC) [AZO28852.1]; EJ071_32020 [AZO31557.1]; EJ071_16700 (WaaF) [AZO28853.1]
GT19 (1): EJ071_25985 [AZO30506.1]
GT20 (1): EJ071_18365 [AZO29144.1]
GT21 (1): EJ071_00175 [AZO26058.1]
GT25 (2): EJ071_29020 [AZO31036.1]; EJ071_20605 [AZO29562.1]
GT26 (2): EJ071_35390 [AZO32133.1]; EJ071_12765 [AZO32728.1]
GT28 (1): EJ071_20060 (MurG) [AZO29462.1]
GT30 (1): EJ071_23540 [AZO30070.1]
GT35 (1): EJ071_31815 [AZO31521.1]
GT51 (5): EJ071_18805 (PbpC) [AZO32811.1]; EJ071_10845 [AZO27856.1]; EJ071_24650 [AZO30262.1]; EJ071_08730 [AZO27496.1]; EJ071_31165 [AZO31410.1]
GT84+GH189+GH94 (1): EJ071_23770 [AZO30109.1]
GT119 (1): EJ071_20055 (FtsW) [AZO29461.1]
GT121 (3): EJ071_33625 [AZO31848.1]; EJ071_36455 [AZO32310.1]; EJ071_31870 [AZO31532.1]
GTnc (4): EJ071_29015 (fragment) [AZO32938.1]; EJ071_01720 [AZO26332.1]; EJ071_01840 [AZO26354.1]; EJ071_32570 [AZO31659.1]
CE2 (1): EJ071_09520 [AZO27632.1]
CE4 (2): EJ071_06540 (NodB) [AZO27159.1]; EJ071_02285 (PuuE) [AZO26438.1]
CE9 (1): EJ071_02545 (NagA) [AZO26488.1]
CE11 (1): EJ071_20100 [AZO29468.1]
CBM47 (1): EJ071_14500 [AZO28489.1]
CBM48+GH13 (1): EJ071_31780 (GlgX) [AZO31515.1]
CBM50 (1): EJ071_30520 [AZO31297.1]
CBM50+CBM50+CBM50 (1): EJ071_22125 [AZO29829.1]